Arginine and proline metabolism - Costertonia aggregata
KEGG pathway cagg00330
Organism: Costertonia aggregata (Prokaryotes > Bacteria > Bacteroidota > Costertonia)
Genes are placed on KEGG's reference pathway by orthology. The organism may not use every step.
Class: Metabolism > Amino acid metabolism

[Proline metabolism (module M00972, complete in this genome)]
1) L-Ornithine <=> L-Glutamate 5-semialdehyde. L-Ornithine + 2-Oxoglutarate <=> L-Glutamate 5-semialdehyde + L-Glutamate (R00667, EC 2.6.1.13). Catalysed by ornithine--oxo-acid transaminase: rocD (HYG79_01780).
2) L-Glutamate 5-semialdehyde <=> (S)-1-Pyrroline-5-carboxylate. L-Glutamate 5-semialdehyde <=> (S)-1-Pyrroline-5-carboxylate + H2O (R03314). Non-enzymatic.
3) (S)-1-Pyrroline-5-carboxylate <=> L-Proline. L-Proline + NAD+ <=> (S)-1-Pyrroline-5-carboxylate + NADH + H+ (R01248, EC 1.5.1.2). Catalysed by pyrroline-5-carboxylate reductase: proC (HYG79_10530). Alternatively: L-Proline + NADP+ <=> (S)-1-Pyrroline-5-carboxylate + NADPH + H+ (R01251, EC 1.5.1.2). Catalysed by pyrroline-5-carboxylate reductase: proC.
4) L-Proline => (S)-1-Pyrroline-5-carboxylate. L-Proline + Quinone <=> (S)-1-Pyrroline-5-carboxylate + Hydroquinone (R01253, EC 1.5.5.2). Catalysed by proline dehydrogenase: HYG79_17485.

[GABA biosynthesis, eukaryotes, putrescine => GABA (module M00135, complete in this genome)]
1) Putrescine => N-Acetylputrescine. Reaction R01156. No gene is listed for this step.
2) N-Acetylputrescine => N4-Acetylaminobutanal. N-Acetylputrescine + H2O + Oxygen <=> N4-Acetylaminobutanal + Ammonia + Hydrogen peroxide (R04025, EC 1.4.3.4). Catalysed by monoamine oxidase: HYG79_06460, HYG79_06475, HYG79_06600.
3) N4-Acetylaminobutanal => 4-Acetamidobutanoate. N4-Acetylaminobutanal + NAD+ + H2O <=> 4-Acetamidobutanoate + NADH + H+ (R05050, EC 1.2.1.3). Catalysed by aldehyde dehydrogenase (NAD+): HYG79_12415.
4) 4-Acetamidobutanoate => 4-Aminobutanoate. Reaction R01987. No gene is listed for this step.

[Polyamine biosynthesis, arginine => agmatine => putrescine => spermidine (module M00133, partly present)]
1) L-Arginine => Agmatine. L-Arginine <=> Agmatine + CO2 (R00566, EC 4.1.1.19). Catalysed by arginine decarboxylase: HYG79_06075.
2) Agmatine => Putrescine. Reaction R01157. No gene is listed for this step.
3) New starting compound: S-Adenosyl-L-methionine => S-Adenosylmethioninamine. S-Adenosyl-L-methionine + H+ <=> S-Adenosylmethioninamine + CO2 (R00178, EC 4.1.1.50). Catalysed by S-adenosylmethionine decarboxylase: speD (HYG79_14200).
4) S-Adenosylmethioninamine + Putrescine => Spermidine. S-Adenosylmethioninamine + Putrescine <=> 5'-Methylthioadenosine + Spermidine (R01920, EC 2.5.1.16). Catalysed by spermidine synthase: HYG79_14215.

[Further reactions]
L-Glutamate 5-semialdehyde => L-Glutamate. L-Glutamate 5-semialdehyde + NADP+ + H2O <=> L-Glutamate + NADPH + H+ (R13148, EC 1.2.1.88). Catalysed by 1-pyrroline-5-carboxylate dehydrogenase: pruA (HYG79_02945).
4-Guanidinobutanamide => 4-Guanidinobutanoate. 4-Guanidinobutanamide + H2O <=> 4-Guanidinobutanoate + Ammonia (R03180, EC 3.5.1.4). Catalysed by amidase: HYG79_02085.
4-Aminobutyraldehyde => 4-Aminobutanoate. 4-Aminobutyraldehyde + NADP+ + H2O <=> 4-Aminobutanoate + NADPH + H+ (R01986, EC 1.2.1.3). Catalysed by aldehyde dehydrogenase (NAD+): HYG79_12415.
4-Aminobutyraldehyde => 4-Aminobutanoate. 4-Aminobutyraldehyde + NAD+ + H2O <=> 4-Aminobutanoate + NADH + H+ (R02549, EC 1.2.1.3). Catalysed by aldehyde dehydrogenase (NAD+): HYG79_12415.
Putrescine => N-Acetylputrescine. Acetyl-CoA + Putrescine <=> CoA + N-Acetylputrescine (R01154, EC 2.3.1.57). Catalysed by diamine N-acetyltransferase: HYG79_00400.
N-Methylhydantoin <=> N-Carbamoylsarcosine. ATP + N-Methylhydantoin + 2 H2O <=> ADP + Orthophosphate + N-Carbamoylsarcosine (R03187, EC 3.5.2.14). Catalysed by N-methylhydantoinase A: HYG79_06575; N-methylhydantoinase B: HYG79_06565.
L-Glutamate 5-semialdehyde => L-Glutamate. L-Glutamate 5-semialdehyde + NAD+ + H2O <=> L-Glutamate + NADH + H+ (R00245, EC 1.2.1.88). Catalysed by 1-pyrroline-5-carboxylate dehydrogenase: pruA.
(S)-1-Pyrroline-5-carboxylate => L-Glutamate. (S)-1-Pyrroline-5-carboxylate + NAD+ + 2 H2O <=> L-Glutamate + NADH + H+ (R00707, EC 1.2.1.88). Catalysed by 1-pyrroline-5-carboxylate dehydrogenase: pruA.
L-1-Pyrroline-3-hydroxy-5-carboxylate => Hydroxyproline. Hydroxyproline + NAD+ <=> L-1-Pyrroline-3-hydroxy-5-carboxylate + NADH + H+ (R03291, EC 1.5.1.2). Catalysed by pyrroline-5-carboxylate reductase: proC.
L-1-Pyrroline-3-hydroxy-5-carboxylate => Hydroxyproline. Hydroxyproline + NADP+ <=> L-1-Pyrroline-3-hydroxy-5-carboxylate + NADPH + H+ (R03293, EC 1.5.1.2). Catalysed by pyrroline-5-carboxylate reductase: proC.
L-4-Hydroxyglutamate semialdehyde => L-erythro-4-Hydroxyglutamate. L-erythro-4-Hydroxyglutamate + NADH + H+ <=> L-4-Hydroxyglutamate semialdehyde + NAD+ + H2O (R05051, EC 1.2.1.88). Catalysed by 1-pyrroline-5-carboxylate dehydrogenase: pruA.
L-erythro-4-Hydroxyglutamate => (4R)-4-Hydroxy-2-oxoglutarate. L-erythro-4-Hydroxyglutamate + 2-Oxoglutarate <=> (4R)-4-Hydroxy-2-oxoglutarate + L-Glutamate (R05052, EC 2.6.1.1). Catalysed by aspartate aminotransferase: HYG79_02680, HYG79_02975.
L-1-Pyrroline-3-hydroxy-5-carboxylate => L-erythro-4-Hydroxyglutamate. L-1-Pyrroline-3-hydroxy-5-carboxylate + NAD+ + 2 H2O <=> L-erythro-4-Hydroxyglutamate + NADH + H+ (R04444, EC 1.2.1.88). Catalysed by 1-pyrroline-5-carboxylate dehydrogenase: pruA.
L-1-Pyrroline-3-hydroxy-5-carboxylate => L-erythro-4-Hydroxyglutamate. L-1-Pyrroline-3-hydroxy-5-carboxylate + NADP+ + 2 H2O <=> L-erythro-4-Hydroxyglutamate + NADPH + H+ (R04445, EC 1.2.1.88). Catalysed by 1-pyrroline-5-carboxylate dehydrogenase: pruA.

[Modules complete in this genome]
GABA biosynthesis, eukaryotes, putrescine => GABA (M00135)
Proline degradation, proline => glutamate (M00970)
Proline metabolism (M00972)
